Pentose phosphate pathway in Ornithobacterium rhinotracheale DSM 15997
Subsystem of EMBL GEMs Ornithobacterium rhinotracheale DSM 15997, a genome-scale metabolic model of Ornithobacterium rhinotracheale DSM 15997. It holds 8 reactions and 8 genes.
The model file names no subsystems; reactions are grouped by the subsystem or pathway that their identifiers have in BiGG, VMH, KEGG or MetaCyc, so a group may be only a fragment of its pathway.

reaction | equation | compartment | EC | gene rule | PMID
2-dehydro-3-deoxy-phosphogluconate aldolase | 2-Dehydro-3-deoxy-D-gluconate 6-phosphate → Glyceraldehyde 3-phosphate + Pyruvate | cytosol | 4.1.2.55 | ORNRH_RS03905 | -
Transaldolase | Glyceraldehyde 3-phosphate + Sedoheptulose 7-phosphate ⇌ D-Erythrose 4-phosphate + D-Fructose 6-phosphate | cytosol | 2.2.1.2 | fsa | -
Sedoheptulose 1,7-bisphosphate D-glyceraldehyde-3-phosphate-lyase | Sedoheptulose 1,7-bisphosphate ⇌ Dihydroxyacetone phosphate + D-Erythrose 4-phosphate | cytosol | 4.1.2.13 | fbaA | -
Transketolase | D-Erythrose 4-phosphate + D-Xylulose 5-phosphate ⇌ D-Fructose 6-phosphate + Glyceraldehyde 3-phosphate | cytosol | 2.2.1.1 | ORNRH_RS10675 and ORNRH_RS10705 | -
Transketolase | Alpha-D-Ribose 5-phosphate + D-Xylulose 5-phosphate ⇌ Glyceraldehyde 3-phosphate + Sedoheptulose 7-phosphate | cytosol | 2.2.1.1 | ORNRH_RS10675 and ORNRH_RS10705 | -
Phosphofructokinase (s7p) | ATP + Sedoheptulose 7-phosphate → ADP + H+ + Sedoheptulose 1,7-bisphosphate | cytosol | 2.7.1.11 | pfkA | -
Ribose-5-phosphate isomerase | Alpha-D-Ribose 5-phosphate ⇌ D-Ribulose 5-phosphate | cytosol | 5.3.1.6 | WP_014790741.1 | -
Ribulose 5-phosphate 3-epimerase | D-Ribulose 5-phosphate ⇌ D-Xylulose 5-phosphate | cytosol | 5.1.3.1 | rpe | -

Genes: ORNRH_RS03905, fbaA, pfkA, rpe, WP_014790741.1, fsa, ORNRH_RS10675, ORNRH_RS10705